Phosphatidylinositol phosphate biosynthesis in Cellulomonas persica

Class: Phospholipid metabolism. Proteins placed by automatic annotation (unreviewed entries).

Member. Genes: CPE01_05000 (A0A510UQ23)
  a CDP-1,2-diacyl-sn-glycerol + 1D-myo-inositol 3-phosphate = a 1,2-diacyl-sn-glycero-3-phospho-(1D-myo-inositol-3-phosphate) + CMP + H(+) [RHEA:60504]
  1,2-di-(9Z-octadecenoyl)-sn-glycero-3-cytidine-5'-diphosphate + 1D-myo-inositol 3-phosphate = 1,2-di-(9Z-octadecenoyl)-sn-glycero-3-phospho-(1D-myo-inositol-3-phosphate) + CMP + H(+) [RHEA:61216]
